Formaldehyde assimilation via RuMP pathway in Paenibacillus xylanivorans

Class: One-carbon metabolism. Proteins placed by automatic annotation (unreviewed entries).

Sub-pathway: D-fructose 6-phosphate from D-ribulose 5-phosphate and formaldehyde
Step 1 of 2: 3-hexulose-6-phosphate synthase (EC 4.1.2.43). Genes: AMS66_06130 (A0A0M9BRJ7)
  D-ribulose 5-phosphate + formaldehyde = D-arabino-hex-3-ulose 6-phosphate [RHEA:25201]
